EMBL GEMs Mycobacterium rhodesiae NBB3: Threonine and Lysine Metabolism
Organism: Mycobacterium rhodesiae NBB3
13 reactions and 20 genes.
The model file names no subsystems; reactions are grouped by the subsystem or pathway that their identifiers have in BiGG, VMH, KEGG or MetaCyc, so a group may be only a fragment of its pathway.

1. Aspartate kinase, EC 2.7.2.4
   L-Aspartate + ATP <=> 4-Phospho-L-aspartate + ADP  (cytosol)
   Genes: WP_014210497.1

2. Aspartate-semialdehyde dehydrogenase, EC 1.2.1.11
   L-Aspartate 4-semialdehyde + NADP+ + Phosphate <=> 4-Phospho-L-aspartate + H+ + NADPH  (cytosol)
   Genes: WP_014210498.1

3. L-allo-threonine dehydrogenase, EC 1.1.1.381
   L-Allo-threonine + NADP+ <=> L-2-Amino-3-oxobutanoate + H+ + NADPH  (cytosol)
   Genes: WP_041301414.1

4. Homoserine dehydrogenase (NADPH), EC 1.1.1.3
   L-Homoserine + NADP+ <=> L-Aspartate 4-semialdehyde + H+ + NADPH  (cytosol)
   Genes: WP_014212085.1

5. Dihydrodipicolinate synthase
   L-Aspartate 4-semialdehyde + Pyruvate => 2,3-Dihydrodipicolinate + H+ + 2 H2O  (cytosol)
   Genes: WP_014211445.1 or WP_014211502.1 or WP_014213839.1 or WP_041303477.1

6. Dihydrodipicolinate reductase (NADPH), EC 1.3.1.26
   2,3-Dihydrodipicolinate + H+ + NADPH => NADP+ + 2,3,4,5-Tetrahydrodipicolinate  (cytosol)
   Genes: WP_014213853.1 or WP_014214294.1

7. Tetrahydrodipicolinate succinylase, EC 2.3.1.117
   H2O + Succinyl-CoA + 2,3,4,5-Tetrahydrodipicolinate => CoA + N-Succinyl-2-L-amino-6-oxoheptanedioate  (cytosol)
   Genes: WP_014211943.1

8. Succinyldiaminopimelate transaminase, EC 2.6.1.17
   2-Oxoglutarate + N-Succinyl-LL-2,6-diaminoheptanedioate <=> L-Glutamate + N-Succinyl-2-L-amino-6-oxoheptanedioate  (cytosol)
   Genes: WP_014211005.1 or WP_014211924.1

9. Homoserine kinase, EC 2.7.1.39
   ATP + L-Homoserine => ADP + H+ + O-Phospho-L-homoserine  (cytosol)
   Genes: WP_014212087.1

10. Threonine synthase, EC 4.2.3.1
   H2O + O-Phospho-L-homoserine => Phosphate + L-Threonine  (cytosol)
   Genes: WP_014212086.1

11. Succinyl-diaminopimelate desuccinylase, EC 3.5.1.18
   H2O + N-Succinyl-LL-2,6-diaminoheptanedioate => LL-2,6-Diaminoheptanedioate + Succinate  (cytosol)
   Genes: WP_014211944.1 or WP_014212330.1

12. Diaminopimelate epimerase, EC 5.1.1.7
   LL-2,6-Diaminoheptanedioate <=> Meso-2,6-Diaminoheptanedioate  (cytosol)
   Genes: WP_014213796.1

13. Diaminopimelate decarboxylase, EC 4.1.1.20
   Meso-2,6-Diaminoheptanedioate + H+ => CO2 + L-Lysine  (cytosol)
   Genes: WP_014212084.1 or WP_014213011.1